Homologous recombination - Kwoniella europaea
KEGG pathway ker03440
Organism: Kwoniella europaea (Eukaryotes > Fungi > Basidiomycetes > Tremellomycetes)
Genes are placed on KEGG's reference pathway by orthology. The organism may not use every step.
Class: Genetic Information Processing > Replication and repair

[Interactions and regulation (reference wiring, genes placed by orthology)]
- V865_003361 binds V865_002126.
- V865_002650 binds V865_003319.

[Genes]
- V865_003361 (91102165): (RefSeq) uncharacterized protein [K10866; EC 3.6.-.-]
- V865_002126 (91100930): (RefSeq) DNA repair protein (mre11) [K10865]
- V865_004893 (91103694): (RefSeq) uncharacterized protein [K04728; EC 2.7.11.1]
- V865_002650 (91101454): (RefSeq) uncharacterized protein [K08775]
- V865_003319 (91102123): (RefSeq) uncharacterized protein [K10881]
- V865_004026 (91102828): (RefSeq) uncharacterized protein [K10958]
- V865_002847 (91101651): (RefSeq) uncharacterized protein [K07466]
- V865_003094 (91101898): (RefSeq) uncharacterized protein [K10739]
- V865_008257 (91107058): (RefSeq) uncharacterized protein [K10740]
- V865_005378 (91104179): (RefSeq) DNA repair protein RAD51 [K04482]
- V865_007342 (91106143): (RefSeq) uncharacterized protein [K04482]
- V865_008544 (91107345): (RefSeq) uncharacterized protein [K10873]
- V865_001160 (91099964): (RefSeq) uncharacterized protein [K10870]
- V865_002914 (91101718): (RefSeq) uncharacterized protein [K10875; EC 5.6.2.-]
- V865_007421 (91106222): (RefSeq) uncharacterized protein [K10877; EC 5.6.2.-]
- V865_007113 (91105914): (RefSeq) uncharacterized protein [K02327; EC 2.7.7.7]
- V865_008543 (91107344): (RefSeq) uncharacterized protein [K02328]
- V865_003432 (91102236): (RefSeq) uncharacterized protein [K03504]
- V865_006775 (91105576): (RefSeq) uncharacterized protein [K03505]
- V865_007395 (91106196): (RefSeq) uncharacterized protein [K10901; EC 5.6.2.4]
- V865_008425 (91107226): (RefSeq) uncharacterized protein [K10901; EC 5.6.2.4]
- V865_005799 (91104600): (RefSeq) uncharacterized protein [K03165; EC 5.6.2.1]
- V865_008125 (91106926): (RefSeq) uncharacterized protein [K08991; EC 3.1.22.-]
- V865_007132 (91105933)
